Solute transport > primary active transport > V-type ATPase complex > peripheral V1 subcomplex > subunit G
Glycine max, MapMan bin assignment (PLAZA 5.0)

Identifier: 24.1.1.2.7
Parent bin: Solute transport > primary active transport > V-type ATPase complex > peripheral V1 subcomplex

Genes assigned to this bin (5):
- LOC100305477 (V-type proton ATPase subunit G-like protein)
- LOC100818549 (V-type proton ATPase subunit G 1)
- Glyma.09G242300
- LOC100499803 (uncharacterized LOC100499803)
- LOC100306550 (uncharacterized LOC100306550)
